Organism: Ancylomarina longa. Proteins placed by automatic annotation (unreviewed entries).

Sub-pathway: AMP from IMP
Step 1 of 2: adenylosuccinate synthase (EC 6.3.4.4). Genes: purA (DLK05_10645, A0A434AU20)
  IMP + L-aspartate + GTP = N(6)-(1,2-dicarboxyethyl)-AMP + GDP + phosphate + 2 H(+) [RHEA:15753]
Step 2 of 2: adenylosuccinate lyase (EC 4.3.2.2). Genes: DLK05_07005 (A0A434AVT7)
  N(6)-(1,2-dicarboxyethyl)-AMP = fumarate + AMP [RHEA:16853]
  (2S)-2-[5-amino-1-(5-phospho-beta-D-ribosyl)imidazole-4-carboxamido]succinate = 5-amino-1-(5-phospho-beta-D-ribosyl)imidazole-4-carboxamide + fumarate [RHEA:23920]

Pathway: AMP biosynthesis via de novo pathway (purine metabolism) in Ancylomarina longa.
